Ergothioneine biosynthesis in Streptomyces echinatus

Class: Amino-acid biosynthesis. Proteins placed by automatic annotation (unreviewed entries).

Member: glutamate--cysteine ligase (EC 6.3.2.2). Genes: egtA (FHS34_003834, A0A7W9URD8)
  L-cysteine + L-glutamate + ATP = gamma-L-glutamyl-L-cysteine + ADP + phosphate + H(+) [RHEA:13285]
Member: L-histidine N(alpha)-methyltransferase (EC 2.1.1.44). Genes: egtD (FHS34_003831, A0A7W9PW41)
  L-histidine + 3 S-adenosyl-L-methionine = hercynine + 3 S-adenosyl-L-homocysteine + 3 H(+) [RHEA:38471]
Member: gamma-glutamyl hercynylcysteine S-oxide synthase (EC 1.14.99.50). Genes: egtB (FHS34_003833, A0A7W9US91)
  gamma-L-glutamyl-L-cysteine + hercynine + O2 = gamma-L-glutamyl-hercynylcysteine S-oxide + H2O [RHEA:42672]
Member: gamma-glutamyl hercynylcysteine S-oxide hydrolase (EC 3.5.1.118). Genes: egtC (FHS34_003832, A0A7W9PVW1)
  gamma-L-glutamyl-hercynylcysteine S-oxide + H2O = S-(hercyn-2-yl)-L-cysteine S-oxide + L-glutamate [RHEA:42684]
